Gluconeogenesis in Xylaria hypoxylon

Class: Carbohydrate biosynthesis. Proteins placed by automatic annotation (unreviewed entries).

Member: triose-phosphate isomerase (EC 5.3.1.1). Genes: E0Z10_g4008 (A0A4Z0YLI6), E0Z10_g5911 (A0A4Z0YTW4)
  D-glyceraldehyde 3-phosphate = dihydroxyacetone phosphate [RHEA:18585]
Member: phosphoenolpyruvate carboxykinase (ATP) (EC 4.1.1.49). Genes: E0Z10_g2143 (A0A4Z0YQK9)
  oxaloacetate + ATP = phosphoenolpyruvate + ADP + CO2 [RHEA:18617]
Member: pyruvate carboxylase (EC 6.4.1.1). Genes: E0Z10_g6996 (A0A4Z0YEV8)
  hydrogencarbonate + pyruvate + ATP = oxaloacetate + ADP + phosphate + H(+) [RHEA:20844]
